EMBL GEMs Clostridium cellulolyticum H10 H10 ATCC 35319: Vitamins and Cofactor Biosynthesis
Organism: Clostridium cellulolyticum H10 H10 ATCC 35319
7 reactions and 6 genes.
The model file names no subsystems; reactions are grouped by the subsystem or pathway that their identifiers have in BiGG, VMH, KEGG or MetaCyc, so a group may be only a fragment of its pathway.

- 4-Amino-5-hydroxymethyl-2-methylpyrimidine + CTP => 4-Amino-2-methyl-5-phosphomethylpyrimidine + CDP + H+ in the cytosol. Hydroxymethylpyrimidine kinase (CTP), encoded by WP_015925444.1.
- 4-Amino-5-hydroxymethyl-2-methylpyrimidine + UTP => 4-Amino-2-methyl-5-phosphomethylpyrimidine + H+ + UDP in the cytosol. Hydroxymethylpyrimidine kinase (UTP), encoded by WP_015925444.1.
- 4-Amino-5-hydroxymethyl-2-methylpyrimidine + GTP => 4-Amino-2-methyl-5-phosphomethylpyrimidine + GDP + H+ in the cytosol. Hydroxymethylpyrimidine kinase (GTP), encoded by WP_015925444.1.
- 2-C-methyl-D-erythritol 2,4-cyclodiphosphate + H+ + Ferredoxin (reduced form 4:2) => 1-hydroxy-2-methyl-2-(E)-butenyl 4-diphosphate + H2O + Ferredoxin (oxidized form 4:2) in the cytosol. 2C-methyl-D-erythritol 2,4 cyclodiphosphate dehydratase, encoded by WP_012634895.1.
- Flavin adenine dinucleotide reduced + H+ + 5,10-Methylenetetrahydrofolate => 5-Methyltetrahydrofolate + Flavin adenine dinucleotide oxidized in the cytosol. 5,10-methylenetetrahydrofolate reductase (FADH2) (EC 1.7.99.5), encoded by WP_041707005.1.
- D-4'-Phosphopantothenate + CTP + L-Cysteine => N-((R)-4-Phosphopantothenoyl)-L-cysteine + CDP + H+ + Phosphate in the cytosol. Phosphopantothenate-cysteine ligase (EC 6.3.2.5), encoded by WP_015926535.1 or WP_015926536.1.
- 3 Flavin adenine dinucleotide oxidized + Protoporphyrinogen IX => 3 Flavin adenine dinucleotide reduced + Protoporphyrin in the cytosol. Protoporphyrinogen oxidase (anaerobic, FAD), encoded by WP_015924460.1.

Genes: WP_015925444.1, WP_012634895.1, WP_041707005.1, WP_015926535.1, WP_015926536.1, WP_015924460.1